Lycopene biosynthesis in Thalassiosira oceanica

Class: Carotenoid biosynthesis. Proteins placed by automatic annotation (unreviewed entries).

Member: 15-cis-phytoene desaturase (EC 1.3.5.5). Genes: THAOC_04531 (K0TJ01)
  2 a plastoquinone + 15-cis-phytoene = 9,9',15-tri-cis-zeta-carotene + 2 a plastoquinol [RHEA:30287]
Member: 9,9'-di-cis-zeta-carotene desaturase (EC 1.3.5.6). Genes: THAOC_14736 (K0T220)
  9,9'-di-cis-zeta-carotene + 2 a quinone = 7,7',9,9'-tetra-cis-lycopene + 2 a quinol [RHEA:30955]
